# Phosphatidylinositol signaling system - Cucumis sativus (cucumber)
KEGG pathway csv04070
Organism: Cucumis sativus (cucumber) (Eukaryotes > Plants > Eudicots > Cucumber family)
Projected from a reference pathway through KEGG orthologs, so not all of it need apply to this organism.
Class: Environmental Information Processing > Signal transduction

[Reactions]
* 1D-myo-Inositol 3-phosphate => myo-Inositol. 1D-myo-Inositol 3-phosphate + H2O <=> myo-Inositol + Orthophosphate (R01187, EC 3.1.3.25). Catalysed by myo-inositol-1(or 4)-monophosphatase: 101218450; inositol-phosphate phosphatase / L-galactose 1-phosphate phosphatase: 101206261, 101217972; inositol-phosphate phosphatase / L-galactose 1-phosphate phosphatase / histidinol-phosphatase: 101205614.
* myo-Inositol + CDP-diacylglycerol => 1-Phosphatidyl-D-myo-inositol. CDP-diacylglycerol + myo-Inositol <=> CMP + 1-Phosphatidyl-D-myo-inositol (R01802, EC 2.7.8.11). Catalysed by CDP-diacylglycerol--inositol 3-phosphatidyltransferase: 101219739.
* 1-Phosphatidyl-D-myo-inositol => 1,2-Diacyl-sn-glycerol + Inositol 1-phosphate. 1-Phosphatidyl-D-myo-inositol + H2O <=> Inositol 1-phosphate + 1,2-Diacyl-sn-glycerol (R03332, EC 3.1.4.11). Catalysed by phosphatidylinositol phospholipase C, delta: 101203631, 101204232, 101209542, 101212421.
* Inositol 1-phosphate => myo-Inositol. Inositol 1-phosphate + H2O <=> myo-Inositol + Orthophosphate (R01185, EC 3.1.3.25). Catalysed by myo-inositol-1(or 4)-monophosphatase: 101218450; inositol-phosphate phosphatase / L-galactose 1-phosphate phosphatase: 101206261, 101217972; inositol-phosphate phosphatase / L-galactose 1-phosphate phosphatase / histidinol-phosphatase: 101205614.
* 1,2-Diacyl-sn-glycerol => Phosphatidate. ATP + 1,2-Diacyl-sn-glycerol <=> ADP + Phosphatidate (R02240, EC 2.7.1.107). Catalysed by diacylglycerol kinase (ATP): 101208743, 101210099, 101217776, 101219598, 101221520.
* Phosphatidate => CDP-diacylglycerol. CTP + Phosphatidate <=> Diphosphate + CDP-diacylglycerol (R01799, EC 2.7.7.41). Catalysed by phosphatidate cytidylyltransferase: 101204532, 101205782, 101213706.
* 1-Phosphatidyl-D-myo-inositol => 1-Phosphatidyl-1D-myo-inositol 4-phosphate. ATP + 1-Phosphatidyl-D-myo-inositol <=> ADP + 1-Phosphatidyl-1D-myo-inositol 4-phosphate (R03361, EC 2.7.1.67). Catalysed by phosphatidylinositol 4-kinase A: 101214424, 101215702; phosphatidylinositol 4-kinase B: 101203177.
* 1-Phosphatidyl-1D-myo-inositol 4-phosphate => 1-Phosphatidyl-D-myo-inositol 4,5-bisphosphate. ATP + 1-Phosphatidyl-1D-myo-inositol 4-phosphate <=> ADP + 1-Phosphatidyl-D-myo-inositol 4,5-bisphosphate (R03469, EC 2.7.1.68). Catalysed by 1-phosphatidylinositol-4-phosphate 5-kinase: 101203066, 101208080, 101208830, 101210353, 101212524, 101215596, 101219958, 101220755.
* 1-Phosphatidyl-D-myo-inositol 4,5-bisphosphate => D-myo-Inositol 1,4,5-trisphosphate + 1,2-Diacyl-sn-glycerol. 1-Phosphatidyl-D-myo-inositol 4,5-bisphosphate + H2O <=> D-myo-Inositol 1,4,5-trisphosphate + 1,2-Diacyl-sn-glycerol (R03435, EC 3.1.4.11). Catalysed by phosphatidylinositol phospholipase C, delta: 101203631, 101204232, 101209542, 101212421.
* 1D-myo-Inositol 1,4-bisphosphate => myo-Inositol 4-phosphate. 1D-myo-Inositol 1,3,4-trisphosphate + H2O <=> D-myo-Inositol 3,4-bisphosphate + Orthophosphate (R03427, EC 3.1.3.57). Catalysed by 3'(2'), 5'-bisphosphate nucleotidase / inositol polyphosphate 1-phosphatase: 101204881.
* myo-Inositol 4-phosphate => myo-Inositol. myo-Inositol 4-phosphate + H2O <=> myo-Inositol + Orthophosphate (R01186, EC 3.1.3.25). Catalysed by myo-inositol-1(or 4)-monophosphatase: 101218450; inositol-phosphate phosphatase / L-galactose 1-phosphate phosphatase: 101206261, 101217972; inositol-phosphate phosphatase / L-galactose 1-phosphate phosphatase / histidinol-phosphatase: 101205614.
* 1D-myo-Inositol 1,3,4-trisphosphate => D-myo-Inositol 3,4-bisphosphate. 1D-myo-Inositol 1,4-bisphosphate + H2O <=> myo-Inositol 4-phosphate + Orthophosphate (R03393, EC 3.1.3.57). Catalysed by 3'(2'), 5'-bisphosphate nucleotidase / inositol polyphosphate 1-phosphatase: 101204881.
* 1D-myo-Inositol 1,3,4-trisphosphate => 1D-myo-Inositol 1,3,4,6-tetrakisphosphate. ATP + 1D-myo-Inositol 1,3,4-trisphosphate <=> ADP + 1D-myo-Inositol 1,3,4,6-tetrakisphosphate (R03429, EC 2.7.1.159). Catalysed by inositol-1,3,4-trisphosphate 5/6-kinase / inositol-tetrakisphosphate 1-kinase: 101206636, 101211366, 101211396, 101218009, 101223134.
* 1D-myo-Inositol 1,3,4,6-tetrakisphosphate => 1D-myo-Inositol 1,3,4,5,6-pentakisphosphate. ATP + 1D-myo-Inositol 1,3,4,6-tetrakisphosphate <=> ADP + 1D-myo-Inositol 1,3,4,5,6-pentakisphosphate (R03478, EC 2.7.1.140). Catalysed by inositol-polyphosphate multikinase: 101222676.
* 1D-myo-Inositol 1,3,4,5,6-pentakisphosphate => Phytic acid. Phytic acid + ADP <=> 1D-myo-Inositol 1,3,4,5,6-pentakisphosphate + ATP (R05202, EC 2.7.1.158). Catalysed by inositol-pentakisphosphate 2-kinase: 101214357, 101220612.
* Phytic acid => 1-Diphosinositol pentakisphosphate. ATP + Phytic acid <=> ADP + 1-Diphosinositol pentakisphosphate (R05799, EC 2.7.4.24). Catalysed by inositol-hexakisphosphate/diphosphoinositol-pentakisphosphate 1-kinase: 101210866.
* 5-PP-InsP5 => 1D-myo-Inositol 1,5-bis(diphosphate) 2,3,4,6-tetrakisphosphate. ATP + 5-PP-InsP5 <=> ADP + 1D-myo-Inositol 1,5-bis(diphosphate) 2,3,4,6-tetrakisphosphate (R08964, EC 2.7.4.24). Catalysed by inositol-hexakisphosphate/diphosphoinositol-pentakisphosphate 1-kinase: 101210866.
* 1D-myo-Inositol 1,3,4,5-tetrakisphosphate => 1D-myo-Inositol 1,3,4,5,6-pentakisphosphate. ATP + 1D-myo-Inositol 1,3,4,5-tetrakisphosphate <=> ADP + 1D-myo-Inositol 1,3,4,5,6-pentakisphosphate (R10953, EC 2.7.1.151). Catalysed by inositol-polyphosphate multikinase: 101222676.
* D-myo-Inositol 1,4,5-trisphosphate => 1D-myo-Inositol 1,4,5,6-tetrakisphosphate. ATP + D-myo-Inositol 1,4,5-trisphosphate <=> ADP + 1D-myo-Inositol 1,4,5,6-tetrakisphosphate (R05800, EC 2.7.1.151). Catalysed by inositol-polyphosphate multikinase: 101222676.
* 1D-myo-Inositol 1,4,5,6-tetrakisphosphate => 1D-myo-Inositol 1,3,4,5,6-pentakisphosphate. ATP + 1D-myo-Inositol 1,4,5,6-tetrakisphosphate <=> ADP + 1D-myo-Inositol 1,3,4,5,6-pentakisphosphate (R05801, EC 2.7.1.151). Catalysed by inositol-polyphosphate multikinase: 101222676.
* 1-Phosphatidyl-1D-myo-inositol 3-phosphate => 1-Phosphatidyl-D-myo-inositol. 1-Phosphatidyl-1D-myo-inositol 3-phosphate + H2O <=> 1-Phosphatidyl-D-myo-inositol + Orthophosphate (R03363, EC 3.1.3.67). Catalysed by phosphatidylinositol-3,4,5-trisphosphate 3-phosphatase and dual-specificity protein phosphatase PTEN: 101212127, 101213277, 101222304.
* 1-Phosphatidyl-D-myo-inositol => 1-Phosphatidyl-1D-myo-inositol 3-phosphate. ATP + 1-Phosphatidyl-D-myo-inositol <=> ADP + 1-Phosphatidyl-1D-myo-inositol 3-phosphate (R03362, EC 2.7.1.137). Catalysed by phosphatidylinositol 3-kinase: 101210847.
* 1-Phosphatidyl-1D-myo-inositol 3-phosphate => 1-Phosphatidyl-1D-myo-inositol 3,5-bisphosphate. ATP + 1-Phosphatidyl-1D-myo-inositol 3-phosphate <=> ADP + 1-Phosphatidyl-1D-myo-inositol 3,5-bisphosphate (R05802, EC 2.7.1.150). Catalysed by 1-phosphatidylinositol-3-phosphate 5-kinase: 101202759, 101209281, 101210605, 101211666.
* 1-Phosphatidyl-1D-myo-inositol 3,5-bisphosphate => 1-Phosphatidyl-1D-myo-inositol 5-phosphate. 1-Phosphatidyl-1D-myo-inositol 3,5-bisphosphate + H2O <=> 1-Phosphatidyl-1D-myo-inositol 5-phosphate + Orthophosphate (R10928, EC 3.1.3.95). Catalysed by myotubularin-related protein 1/2: 101204839.
* Phosphatidylinositol-3,4,5-trisphosphate => 1-Phosphatidyl-D-myo-inositol 4,5-bisphosphate. Phosphatidylinositol-3,4,5-trisphosphate + H2O <=> 1-Phosphatidyl-D-myo-inositol 4,5-bisphosphate + Orthophosphate (R04513, EC 3.1.3.67). Catalysed by phosphatidylinositol-3,4,5-trisphosphate 3-phosphatase and dual-specificity protein phosphatase PTEN: 101212127, 101213277, 101222304.
* 1-Phosphatidyl-1D-myo-inositol 4-phosphate => 1,2-Diacyl-sn-glycerol + 1D-myo-Inositol 1,4-bisphosphate. 1-Phosphatidyl-1D-myo-inositol 4-phosphate + H2O <=> 1D-myo-Inositol 1,4-bisphosphate + 1,2-Diacyl-sn-glycerol (R10952, EC 3.1.4.11). Catalysed by phosphatidylinositol phospholipase C, delta: 101203631, 101204232, 101209542, 101212421.
* 1-Phosphatidyl-1D-myo-inositol 4-phosphate => 1-Phosphatidyl-D-myo-inositol. 1-Phosphatidyl-1D-myo-inositol 4-phosphate + H2O <=> 1-Phosphatidyl-D-myo-inositol + Orthophosphate (R11680, EC 3.1.3.-). Catalysed by phosphatidylinositol 4-phosphatase: 101208692, 101213642.
* 1-Phosphatidyl-D-myo-inositol => 1-Phosphatidyl-1D-myo-inositol 5-phosphate. ATP + 1-Phosphatidyl-D-myo-inositol <=> ADP + 1-Phosphatidyl-1D-myo-inositol 5-phosphate (R10951, EC 2.7.1.150). Catalysed by 1-phosphatidylinositol-3-phosphate 5-kinase: 101202759, 101209281, 101210605, 101211666.

[Other genes on the map]
* 101203816: calmodulin-7 [K02183]
* 101205905: calmodulin [K02183]
* 101212685: calcium-binding protein CP1 [K02183]
* 101218625: calmodulin [K02183]
* 101219809: LOW QUALITY PROTEIN: calmodulin [K02183]
* 116405588: LOW QUALITY PROTEIN: calmodulin-7-like [K02183]
